IMP biosynthesis via salvage pathway in Brucella neotomae 5K33

Class: Purine metabolism. Proteins placed by automatic annotation (unreviewed entries).

Sub-pathway: IMP from hypoxanthine
Step 1 of 1: hypoxanthine phosphoribosyltransferase (EC 2.4.2.8). Genes: BANG_00116 (A0A7U8K7E9)
  GMP + diphosphate = guanine + 5-phospho-alpha-D-ribose 1-diphosphate [RHEA:25424]
  IMP + diphosphate = hypoxanthine + 5-phospho-alpha-D-ribose 1-diphosphate [RHEA:17973]
